# Carbohydrate metabolism > nucleotide sugar biosynthesis > UDP-D-glucuronic acid biosynthesis > myo-inositol oxidation pathway (MIOP) > myo-inositol oxygenase

Organism: Brassica oleracea
Source: MapMan bin assignment (PLAZA 5.0)

Genes assigned to this bin (5):
- BolC2t07623H
- BolC5t29990H
- BolC7t40612H
- BolC7t45966H
- BolC9t54397H

Identifier: 3.13.3.2.1
Parent bin: Carbohydrate metabolism > nucleotide sugar biosynthesis > UDP-D-glucuronic acid biosynthesis > myo-inositol oxidation pathway (MIOP)
